Pathway: Oxidative phosphorylation - Gekko japonicus (Schlegel's Japanese gecko)
KEGG pathway gja00190
Organism: Gekko japonicus (Schlegel's Japanese gecko) (Eukaryotes > Animals > Reptiles > Squamata)
Derived from the reference map by orthology, which does not show that the pathway is active here.
Class: Metabolism > Energy metabolism

Reactions:
* Succinate + Quinone => Fumarate + Hydroquinone. Quinone + Succinate <=> Hydroquinone + Fumarate (R02164, EC 1.3.5.1). Catalysed by succinate dehydrogenase (ubiquinone) flavoprotein subunit: SDHA (107118404); succinate dehydrogenase (ubiquinone) iron-sulfur subunit: SDHB (107111390); succinate dehydrogenase (ubiquinone) cytochrome b560 subunit: SDHC (107109900); succinate dehydrogenase (ubiquinone) membrane anchor subunit: SDHD (107116139).
* Ubiquinone + NADH + H+ => Ubiquinol + NAD+. Ubiquinone + NADH + H+ + 4 H+ <=> Ubiquinol + NAD+ + 4 H+ (R11945, EC 7.1.1.2). Catalysed by NADH-ubiquinone oxidoreductase chain 1: ND1 (26044419); NADH-ubiquinone oxidoreductase chain 2: ND2 (26044422); NADH-ubiquinone oxidoreductase chain 3: ND3 (26044431); NADH-ubiquinone oxidoreductase chain 4: ND4 (26044410); NADH-ubiquinone oxidoreductase chain 4L: ND4L (26044432); NADH-ubiquinone oxidoreductase chain 5: ND5 (26044435); NADH-ubiquinone oxidoreductase chain 6: ND6 (26044412); NADH dehydrogenase (ubiquinone) Fe-S protein 1: NDUFS1 (107114501); NADH dehydrogenase (ubiquinone) Fe-S protein 2: NDUFS2 (107108402); NADH dehydrogenase (ubiquinone) Fe-S protein 3: NDUFS3 (107114190); NADH dehydrogenase (ubiquinone) Fe-S protein 7: NDUFS7 (107115754); NADH dehydrogenase (ubiquinone) Fe-S protein 8: NDUFS8 (107121289); NADH dehydrogenase (ubiquinone) flavoprotein 1: NDUFV1 (107112620); NADH dehydrogenase (ubiquinone) flavoprotein 2: NDUFV2 (107106462).
* Ubiquinone + Succinate <=> Ubiquinol + Fumarate (R13223, EC 1.3.5.1). Catalysed by succinate dehydrogenase (ubiquinone) flavoprotein subunit: SDHA; succinate dehydrogenase (ubiquinone) iron-sulfur subunit: SDHB.

Other genes on the map:
* 107107068: cytochrome b-c1 complex subunit Rieske, mitochondrial-like [K00411; EC 7.1.1.8]
* 107114139: cytochrome b-c1 complex subunit Rieske, mitochondrial-like [K00411; EC 7.1.1.8]
* CYTB (26044436): ubiquinol-cytochrome c reductase cytochrome b subunit [K00412]
* 107115297: ubiquinol-cytochrome c reductase cytochrome c1 subunit [K00413]
* 107124495: ubiquinol-cytochrome c reductase core subunit 1 [K00414]
* 107123055: ubiquinol-cytochrome c reductase core subunit 2 [K00415]
* 107119483: ubiquinol-cytochrome c reductase subunit 6 [K00416]
* 107109258: ubiquinol-cytochrome c reductase subunit 7 [K00417]
* GekBS039P (107108403): ubiquinol-cytochrome c reductase subunit 8 [K00418]
* 107122291: ubiquinol-cytochrome c reductase subunit 9 [K00419]
* 107106804: ubiquinol-cytochrome c reductase subunit 10 [K00420]
* PPA1 (107119753): pyrophosphatase (inorganic) 1 [K01507; EC 3.6.1.1]
* PPA2 (107125755): pyrophosphatase (inorganic) 2 [K01507; EC 3.6.1.1]
* ATP4A (107116203): ATPase H+/K+ transporting alpha subunit [K01542; EC 7.2.2.19]
* ATP4B (107110926): ATPase H+/K+ transporting beta subunit [K01543; EC 7.2.2.19]
* ATP12A (107120678): ATPase H+/K+ transporting non-gastric alpha2 subunit [K01544; EC 7.2.2.19]
* ATP8 (26044430): F-type H+-transporting ATPase subunit 8 [K02125]
* ATP6 (26044406): F-type H+-transporting ATPase subunit a [K02126]
* ATP5PB (107112287): F-type H+-transporting ATPase subunit b [K02127]
* ATP5MC1 (107108729): F-type H+-transporting ATPase subunit c [K02128]
* 107117750: F-type H+-transporting ATPase subunit c [K02128]
* ATP5MC3 (107123400): F-type H+-transporting ATPase subunit c [K02128]
* 107109856: F-type H+-transporting ATPase subunit e [K02129]
* ATP5MF (107116927): F-type H+-transporting ATPase subunit f [K02130]
* ATP5PF (107121305): F-type H+-transporting ATPase subunit 6 [K02131]
* ATP5F1A (107111448): F-type H+-transporting ATPase subunit alpha [K02132]
* ATP5F1B (107126153): ATP synthase, H+ transporting, mitochondrial F1 complex, beta polypeptide [K02133; EC 7.1.2.2]
* ATP5F1D (107119239): F-type H+-transporting ATPase subunit delta [K02134]
* ATP5F1E (107111930): F-type H+-transporting ATPase subunit epsilon [K02135]
* ATP5F1C (107119968): F-type H+-transporting ATPase subunit gamma [K02136]
* ATP5PO (107122069): F-type H+-transporting ATPase subunit O [K02137]
* ATP5PD (107110058): F-type H+-transporting ATPase subunit d [K02138]
* ATP6V1H (107107412): V-type H+-transporting ATPase subunit H [K02144]
* 107107967: V-type proton ATPase catalytic subunit A-like [K02145; EC 7.1.2.2]
* ATP6V1A (107111856): ATPase H+ transporting V1 subunit A [K02145; EC 7.1.2.2]
* ATP6V0D1 (107108013): V-type H+-transporting ATPase subunit d [K02146]
* ATP6V0D2 (107119004): V-type H+-transporting ATPase subunit d [K02146]
* ATP6V1B1 (107112675): V-type H+-transporting ATPase subunit B [K02147]
* ATP6V1B2 (107115365): V-type H+-transporting ATPase subunit B [K02147]
* ATP6V1C2 (107107473): V-type H+-transporting ATPase subunit C [K02148]
* ATP6V1C1 (107124641): V-type H+-transporting ATPase subunit C [K02148]
* ATP6V1D (107112204): V-type H+-transporting ATPase subunit D [K02149]
* ATP6V1E1 (107115455): V-type H+-transporting ATPase subunit E [K02150]
* ATP6V1F (107105658): V-type H+-transporting ATPase subunit F [K02151]
* ATP6V1G3 (107115276): V-type H+-transporting ATPase subunit G [K02152]
* ATP6V1G2 (107119846): V-type H+-transporting ATPase subunit G [K02152]
* ATP6V1G1 (107124833): V-type H+-transporting ATPase subunit G [K02152]
* ATP6V0E1 (107107404): V-type H+-transporting ATPase subunit e [K02153]
* 107121144: V-type H+-transporting ATPase subunit e [K02153]
* ATP6V0A1 (107111498): V-type H+-transporting ATPase subunit a [K02154]
* ATP6V0A4 (107115497): V-type H+-transporting ATPase subunit a [K02154]
* ATP6V0A2 (107117220): V-type H+-transporting ATPase subunit a [K02154]
* TCIRG1 (107121287): V-type H+-transporting ATPase subunit a [K02154]
* ATP6V0C (107122085): V-type H+-transporting ATPase 16kDa proteolipid subunit [K02155]
* COX1 (26044427): cytochrome c oxidase subunit I [K02256; EC 7.1.1.9]
* 107115269: protoheme IX farnesyltransferase, mitochondrial [K02257; EC 2.5.1.141]
* 107126046: cytochrome c oxidase assembly protein subunit 11 [K02258]
* COX15 (107121143): cytochrome c oxidase assembly protein COX15 homolog [K02259; EC 1.17.99.9]
* 107109434: cytochrome c oxidase assembly protein subunit 17 [K02260]
* COX2 (26044429): cytochrome c oxidase subunit 2 [K02261]
* COX3 (26044407): cytochrome c oxidase subunit 3 [K02262]
* 107123752: cytochrome c oxidase subunit 4 [K02263]
* 107110655: cytochrome c oxidase subunit 5a [K02264]
* BS010 (107107829): cytochrome c oxidase subunit 5b [K02265]
* 107106210: cytochrome c oxidase subunit 6A2, mitochondrial [K02266]
* 107126082: cytochrome c oxidase subunit 6A2, mitochondrial [K02266]
* 107105826: cytochrome c oxidase subunit 6c [K02268]
* GekBS043P (107108975): cytochrome c oxidase subunit 7a [K02270]
* COX7A2L (107116128): cytochrome c oxidase subunit 7a [K02270]
* 107123231: cytochrome c oxidase subunit 7b [K02271]
* 107107225: cytochrome c oxidase subunit 7c [K02272]
* ATP6V0B (107120287): V-type H+-transporting ATPase 21kDa proteolipid subunit [K03661]
* ATP6AP1 (107105570): V-type H+-transporting ATPase S1 subunit [K03662]
* 107116860: V-type H+-transporting ATPase S1 subunit [K03662]
* NDUFS4 (107117035): NADH dehydrogenase (ubiquinone) Fe-S protein 4 [K03937]
* NDUFS5 (107115965): NADH dehydrogenase (ubiquinone) Fe-S protein 5 [K03938]
* NDUFS6 (107112223): NADH dehydrogenase (ubiquinone) Fe-S protein 6 [K03939]
* NDUFV3 (107109222): NADH dehydrogenase (ubiquinone) flavoprotein 3 [K03944]
* NDUFA1 (107123735): NADH dehydrogenase (ubiquinone) 1 alpha subcomplex subunit 1 [K03945]
* NDUFA2 (107119734): NADH dehydrogenase (ubiquinone) 1 alpha subcomplex subunit 2 [K03946]
* NDUFA3 (107113145): NADH dehydrogenase (ubiquinone) 1 alpha subcomplex subunit 3 [K03947]
* COXFA4 (107125947): NADH dehydrogenase (ubiquinone) 1 alpha subcomplex subunit 4 [K03948]
* NDUFA5 (107113634): NADH dehydrogenase (ubiquinone) 1 alpha subcomplex subunit 5 [K03949]
* NDUFA6 (107123200): NADH dehydrogenase (ubiquinone) 1 alpha subcomplex subunit 6 [K03950]
* NDUFA7 (107115044): NADH dehydrogenase (ubiquinone) 1 alpha subcomplex subunit 7 [K03951]
* NDUFA8 (107116514): NADH dehydrogenase (ubiquinone) 1 alpha subcomplex subunit 8 [K03952]
* NDUFA9 (107110404): NADH dehydrogenase (ubiquinone) 1 alpha subcomplex subunit 9 [K03953]
* NDUFA10 (107120344): NADH dehydrogenase (ubiquinone) 1 alpha subcomplex subunit 10 [K03954]
* NDUFAB1 (107112220): NADH dehydrogenase (ubiquinone) 1 alpha/beta subcomplex 1, acyl-carrier protein [K03955]
* NDUFA11 (107111288): NADH dehydrogenase (ubiquinone) 1 alpha subcomplex subunit 11 [K03956]
* NDUFB1 (107123878): NADH dehydrogenase (ubiquinone) 1 beta subcomplex subunit 1 [K03957]
* NDUFB2 (107108794): NADH dehydrogenase (ubiquinone) 1 beta subcomplex subunit 2 [K03958]
* NDUFB3 (107122427): NADH dehydrogenase (ubiquinone) 1 beta subcomplex subunit 3 [K03959]
* NDUFB5 (107120618): NADH dehydrogenase (ubiquinone) 1 beta subcomplex subunit 5 [K03961]
* NDUFB6 (107105611): NADH dehydrogenase (ubiquinone) 1 beta subcomplex subunit 6 [K03962]
* NDUFB7 (107117642): NADH dehydrogenase (ubiquinone) 1 beta subcomplex subunit 7 [K03963]
* 107124052: NADH dehydrogenase (ubiquinone) 1 beta subcomplex subunit 7 [K03963]
* NDUFB8 (107110485): NADH dehydrogenase (ubiquinone) 1 beta subcomplex subunit 8 [K03964]
* NDUFB9 (107118941): NADH dehydrogenase (ubiquinone) 1 beta subcomplex subunit 9 [K03965]
* NDUFB10 (107113597): NADH dehydrogenase (ubiquinone) 1 beta subcomplex subunit 10 [K03966]
* NDUFC1 (107110805): NADH dehydrogenase (ubiquinone) 1 subunit C1 [K03967]
* 107115029: NADH dehydrogenase (ubiquinone) 1 subunit C2 [K03968]
* 107112590: cytochrome c, somatic [K08738]
* 107126216: cytochrome c, somatic [K08738]
* NDUFB11 (107106081): NADH dehydrogenase (ubiquinone) 1 beta subcomplex subunit 11 [K11351]
* NDUFA12 (107113330): NADH dehydrogenase (ubiquinone) 1 alpha subcomplex subunit 12 [K11352]
* NDUFA13 (107114100): NADH dehydrogenase (ubiquinone) 1 alpha subcomplex subunit 13 [K11353]
* LHPP (107119658): phospholysine phosphohistidine inorganic pyrophosphate phosphatase [K11725; EC 3.6.1.1, 3.1.3.-]

Modules complete in this genome:
* NADH:ubiquinone oxidoreductase, mitochondria (M00142)
* NADH dehydrogenase (ubiquinone) Fe-S protein/flavoprotein complex, mitochondria (M00143)
* NADH dehydrogenase (ubiquinone) 1 alpha subcomplex (M00146)
* Succinate dehydrogenase (ubiquinone) (M00148)
* Cytochrome bc1 complex respiratory unit (M00151)
* Cytochrome bc1 complex (M00152)
* V-type ATPase, eukaryotes (M00160)
